Organism: Rickettsia massiliae MTU5. Proteins placed by automatic annotation (unreviewed entries).

Sub-pathway: phosphatidylglycerol from CDP-diacylglycerol
Step 2 of 2: phosphatidylglycerophosphatase (EC 3.1.3.27). Genes: pgpA (RMA_1185, A8F2N5)
  a 1,2-diacyl-sn-glycero-3-phospho-(1'-sn-glycero-3'-phosphate) + H2O = a 1,2-diacyl-sn-glycero-3-phospho-(1'-sn-glycerol) + phosphate [RHEA:33751]

Pathway: phosphatidylglycerol biosynthesis (phospholipid metabolism) in Rickettsia massiliae MTU5.
